Protein glycosylation in Capronia epimyces CBS 606.96

Class: Protein modification. Proteins placed by automatic annotation (unreviewed entries).

Member: UDP-N-acetylglucosamine--dolichyl-phosphate N-acetylglucosaminephosphotransferase (EC 2.7.8.15). Genes: A1O3_00735 (W9YR82)
  a di-trans,poly-cis-dolichyl phosphate + UDP-N-acetyl-alpha-D-glucosamine = an N-acetyl-alpha-D-glucosaminyl-diphospho-di-trans,poly-cis-dolichol + UMP [RHEA:13289]
Member: dolichyldiphosphatase (EC 3.6.1.43). Genes: A1O3_00098 (W9YPF6)
  a di-trans,poly-cis-dolichyl diphosphate + H2O = a di-trans,poly-cis-dolichyl phosphate + phosphate + H(+) [RHEA:14385]
Member: dolichyl-phosphate-mannose--protein mannosyltransferase (EC 2.4.1.109). Genes: A1O3_00397 (W9YG66), A1O3_03537 (W9YWC6)
  a di-trans,poly-cis-dolichyl beta-D-mannosyl phosphate + L-seryl-[protein] = 3-O-(alpha-D-mannosyl)-L-seryl-[protein] + a di-trans,poly-cis-dolichyl phosphate + H(+) [RHEA:17377]
  a di-trans,poly-cis-dolichyl beta-D-mannosyl phosphate + L-threonyl-[protein] = 3-O-(alpha-D-mannosyl)-L-threonyl-[protein] + a di-trans,poly-cis-dolichyl phosphate + H(+) [RHEA:53396]
Member: dolichyl-phosphate beta-D-mannosyltransferase (EC 2.4.1.83). Genes: A1O3_00238 (W9YGL0)
  a di-trans,poly-cis-dolichyl phosphate + GDP-alpha-D-mannose = a di-trans,poly-cis-dolichyl beta-D-mannosyl phosphate + GDP [RHEA:21184]
Member: dolichyl-diphosphooligosaccharide--protein glycotransferase (EC 2.4.99.18). Genes: A1O3_09450 (W9Y7A3)
  a di-trans,poly-cis-dolichyl diphosphooligosaccharide + L-asparaginyl-[protein] = N(4)-(oligosaccharide-(1->4)-N-acetyl-beta-D-glucosaminyl-(1->4)-N-acetyl-beta-D-glucosaminyl)-L-asparaginyl-[protein] + a di-trans,poly-cis-dolichyl diphosphate + H(+) [RHEA:22980]
Member: GDP-Man:Man1GlcNAc2-PP-dolichol alpha-1,3-mannosyltransferase (EC 2.4.1.132); GDP-Man:Man2GlcNAc2-PP-dolichol alpha-1,6-mannosyltransferase (EC 2.4.1.257). Genes: A1O3_05364 (W9YQZ8)
  a beta-D-Man-(1->4)-beta-D-GlcNAc-(1->4)-alpha-D-GlcNAc-diphospho-di-trans,poly-cis-dolichol + GDP-alpha-D-mannose = an alpha-D-Man-(1->3)-beta-D-Man-(1->4)-beta-D-GlcNAc-(1->4)-alpha-D-GlcNAc-diphospho-di-trans,poly-cis-dolichol + GDP + H(+) [RHEA:29515]
  an alpha-D-Man-(1->3)-beta-D-Man-(1->4)-beta-D-GlcNAc-(1->4)-alpha-D-GlcNAc-diphospho-di-trans,poly-cis-dolichol + GDP-alpha-D-mannose = an alpha-D-Man-(1->3)-[alpha-D-Man-(1->6)]-beta-D-Man-(1->4)-beta-D-GlcNAc-(1->4)-alpha-D-GlcNAc-diphospho-di-trans,poly-cis-dolichol + GDP + H(+) [RHEA:29519]
Member: GDP-Man:Man3GlcNAc2-PP-dolichol alpha-1,2-mannosyltransferase (EC 2.4.1.131). Genes: A1O3_09920 (W9XL37)
  an alpha-D-Man-(1->3)-[alpha-D-Man-(1->6)]-beta-D-Man-(1->4)-beta-D-GlcNAc-(1->4)-alpha-D-GlcNAc-diphospho-di-trans,poly-cis-dolichol + 2 GDP-alpha-D-mannose = an alpha-D-Man-(1->2)-alpha-D-Man-(1->2)-alpha-D-Man-(1->3)-[alpha-D-Man-(1->6)]-beta-D-Man-(1->4)-beta-D-GlcNAc-(1->4)-alpha-D-GlcNAc-diphospho-di-trans,poly-cis-dolichol + 2 GDP + 2 H(+) [RHEA:29523]
Member: dolichyl-P-Man:Man5GlcNAc2-PP-dolichol alpha-1,3-mannosyltransferase (EC 2.4.1.258). Genes: A1O3_05515 (W9Y6L0)
  an alpha-D-Man-(1->2)-alpha-D-Man-(1->2)-alpha-D-Man-(1->3)-[alpha-D-Man-(1->6)]-beta-D-Man-(1->4)-beta-D-GlcNAc-(1->4)-alpha-D-GlcNAc-diphospho-di-trans,poly-cis-dolichol + a di-trans,poly-cis-dolichyl beta-D-mannosyl phosphate = an alpha-D-Man-(1->2)-alpha-D-Man-(1->2)-alpha-D-Man-(1->3)-[alpha-D-Man-(1->3)-alpha-D-Man-(1->6)]-beta-D-Man-(1->4)-beta-D-GlcNAc-(1->4)-alpha-D-GlcNAc-diphospho-di-trans,poly-cis-dolichol + a di-trans,poly-cis-dolichyl phosphate + H(+) [RHEA:29527]
Member: dolichyl-P-Man:Man7GlcNAc2-PP-dolichol alpha-1,6-mannosyltransferase (EC 2.4.1.260). Genes: A1O3_09516 (W9XM25)
  an alpha-D-Man-(1->2)-alpha-D-Man-(1->2)-alpha-D-Man-(1->3)-[alpha-D-Man-(1->2)-alpha-D-Man-(1->3)-alpha-D-Man-(1->6)]-beta-D-Man-(1->4)-beta-D-GlcNAc-(1->4)-alpha-D-GlcNAc-diphospho-di-trans,poly-cis-dolichol + a di-trans,poly-cis-dolichyl beta-D-mannosyl phosphate = an alpha-D-Man-(1->2)-alpha-D-Man-(1->2)-alpha-D-Man-(1->3)-[alpha-D-Man-(1->2)-alpha-D-Man-(1->3)-[alpha-D-Man-(1->6)]-alpha-D-Man-(1->6)]-beta-D-Man-(1->4)-beta-D-GlcNAc-(1->4)-alpha-D-GlcNAc-diphospho-di-trans,poly-cis-dolichol + a di-trans,poly-cis-dolichyl phosphate + H(+) [RHEA:29535]
Member: dolichyl-P-Glc:Glc2Man9GlcNAc2-PP-dolichol alpha-1,2-glucosyltransferase (EC 2.4.1.256). Genes: A1O3_07285 (W9XKF5)
  an alpha-D-Glc-(1->3)-alpha-D-Glc-(1->3)-alpha-D-Man-(1->2)-alpha-D-Man-(1->2)-alpha-D-Man-(1->3)-[alpha-D-Man-(1->2)-alpha-D-Man-(1->3)-[alpha-D-Man-(1->2)-alpha-D-Man-(1->6)]-alpha-D-Man-(1->6)]-beta-D-Man-(1->4)-beta-D-GlcNAc-(1->4)-alpha-D-GlcNAc-diphospho-di-trans,poly-cis-dolichol + a di-trans,poly-cis-dolichyl beta-D-glucosyl phosphate = a alpha-D-Glc-(1->2)-alpha-D-Glc-(1->3)-alpha-D-Glc-(1->3)-alpha-D-Man-(1->2)-alpha-D-Man-(1->2)-alpha-D-Man-(1->3)-[alpha-D-Man-(1->2)-alpha-D-Man-(1->3)-[alpha-D-Man-(1->2)-alpha-D-Man-(1->6)]-alpha-D-Man-(1->6)]-beta-D-Man-(1->4)-beta-D-GlcNAc-(1->4)-alpha-D-GlcNAc-diphospho-di-trans,poly-cis-dolichol + a di-trans,poly-cis-dolichyl phosphate + H(+) [RHEA:29543]
Member: dolichyl-P-Glc:Glc1Man9GlcNAc2-PP-dolichol alpha-1,3-glucosyltransferase (EC 2.4.1.265). Genes: A1O3_01605 (W9ZEW7)
  an alpha-D-Glc-(1->3)-alpha-D-Man-(1->2)-alpha-D-Man-(1->2)-alpha-D-Man-(1->3)-[alpha-D-Man-(1->2)-alpha-D-Man-(1->3)-[alpha-D-Man-(1->2)-alpha-D-Man-(1->6)]-alpha-D-Man-(1->6)]-beta-D-Man-(1->4)-beta-D-GlcNAc-(1->4)-alpha-D-GlcNAc-diphospho-di-trans,poly-cis-dolichol + a di-trans,poly-cis-dolichyl beta-D-glucosyl phosphate = an alpha-D-Glc-(1->3)-alpha-D-Glc-(1->3)-alpha-D-Man-(1->2)-alpha-D-Man-(1->2)-alpha-D-Man-(1->3)-[alpha-D-Man-(1->2)-alpha-D-Man-(1->3)-[alpha-D-Man-(1->2)-alpha-D-Man-(1->6)]-alpha-D-Man-(1->6)]-beta-D-Man-(1->4)-beta-D-GlcNAc-(1->4)-alpha-D-GlcNAc-diphospho-di-trans,poly-cis-dolichol + a di-trans,poly-cis-dolichyl phosphate + H(+) [RHEA:31307]
Member: ditrans,polycis-polyprenyl diphosphate synthase [(2E,6E)-farnesyl diphosphate specific] (EC 2.5.1.87). Genes: A1O3_09397 (W9XMN8)
  n isopentenyl diphosphate + (2E,6E)-farnesyl diphosphate = a di-trans,poly-cis-polyprenyl diphosphate + n diphosphate [RHEA:53008]
Member: dolichyl-phosphate-mannose--protein mannosyltransferase (EC 2.4.1.109). Genes: A1O3_09309 (W9XD55)
  a di-trans,poly-cis-dolichyl beta-D-mannosyl phosphate + L-threonyl-[protein] = 3-O-(alpha-D-mannosyl)-L-threonyl-[protein] + a di-trans,poly-cis-dolichyl phosphate + H(+) [RHEA:53396]
  a di-trans,poly-cis-dolichyl beta-D-mannosyl phosphate + L-seryl-[protein] = 3-O-(alpha-D-mannosyl)-L-seryl-[protein] + a di-trans,poly-cis-dolichyl phosphate + H(+) [RHEA:17377]
Member: mannosyl-oligosaccharide 1,2-alpha-mannosidase (EC 3.2.1.113). Genes: A1O3_08560 (W9Y9J5)
  N(4)-(alpha-D-Man-(1->2)-alpha-D-Man-(1->2)-alpha-D-Man-(1->3)-[alpha-D-Man-(1->3)-[alpha-D-Man-(1->2)-alpha-D-Man-(1->6)]-alpha-D-Man-(1->6)]-beta-D-Man-(1->4)-beta-D-GlcNAc-(1->4)-beta-D-GlcNAc)-L-asparaginyl-[protein] (N-glucan mannose isomer 8A1,2,3B1,3) + 3 H2O = N(4)-(alpha-D-Man-(1->3)-[alpha-D-Man-(1->3)-[alpha-D-Man-(1->6)]-alpha-D-Man-(1->6)]-beta-D-Man-(1->4)-beta-D-GlcNAc-(1->4)-beta-D-GlcNAc)-L-asparaginyl-[protein] (N-glucan mannose isomer 5A1,2) + 3 beta-D-mannose [RHEA:56028]
  N(4)-(alpha-D-Man-(1->2)-alpha-D-Man-(1->2)-alpha-D-Man-(1->3)-[alpha-D-Man-(1->2)-alpha-D-Man-(1->3)-[alpha-D-Man-(1->2)-alpha-D-Man-(1->6)]-alpha-D-Man-(1->6)]-beta-D-Man-(1->4)-beta-D-GlcNAc-(1->4)-beta-D-GlcNAc)-L-asparaginyl-[protein] (N-glucan mannose isomer 9A1,2,3B1,2,3) + 4 H2O = N(4)-(alpha-D-Man-(1->3)-[alpha-D-Man-(1->3)-[alpha-D-Man-(1->6)]-alpha-D-Man-(1->6)]-beta-D-Man-(1->4)-beta-D-GlcNAc-(1->4)-beta-D-GlcNAc)-L-asparaginyl-[protein] (N-glucan mannose isomer 5A1,2) + 4 beta-D-mannose [RHEA:56008]
Member: polyprenal reductase (EC 1.3.1.94). Genes: A1O3_02111 (W9Y873)
  a di-trans,poly-cis-dolichal + NADP(+) = a di-trans,poly-cis-polyprenal + NADPH + H(+) [RHEA:80727]
Other members. Genes: A1O3_09785 (W9XBG7), A1O3_09002 (W9XCB7), A1O3_08795 (W9XGC7), A1O3_08138 (W9XI37), A1O3_07764 (W9XLS9), A1O3_03630 (W9Y1I3), A1O3_05316 (W9Y5Z3), A1O3_05905 (W9Y6H0), A1O3_01984 (W9YH00), A1O3_02577 (W9YIL2), A1O3_01329 (W9YIQ8), A1O3_02403 (W9YJE2), A1O3_03003 (W9YL30), A1O3_05436 (W9YR62), A1O3_00711 (W9YSB9), A1O3_00906 (W9YSZ5)
